RNA biosynthesis > transcriptional regulation > transcription factor (LFY)
Chenopodium quinoa, MapMan bin assignment (PLAZA 5.0)

Identifier: 15.5.38
Parent bin: RNA biosynthesis > transcriptional regulation

Genes assigned to this bin (3):
- AUR62032216
- AUR62043310
- AUR62044212
